Pathway: Pentose phosphate pathway - Tachyglossus aculeatus (Australian echidna)
KEGG pathway tacu00030
Organism: Tachyglossus aculeatus (Australian echidna) (Eukaryotes > Animals > Mammals > Monotremata)
The steps and any description are KEGG's general ones. This genome's genes are matched to them by orthology.
Only part of this genome's gene assignments is listed here.
Class: Metabolism > Carbohydrate metabolism

[Pentose phosphate pathway (Pentose phosphate cycle) (module M00004, complete in this genome)]
1. beta-D-Glucose 6-phosphate => D-Glucono-1,5-lactone 6-phosphate. beta-D-Glucose 6-phosphate + NADP+ <=> D-Glucono-1,5-lactone 6-phosphate + NADPH + H+ (R02736, EC 1.1.1.363, 1.1.1.49). Catalysed by glucose-6-phosphate 1-dehydrogenase: G6PD (119929907); hexose-6-phosphate dehydrogenase: H6PD (119928944). Alternatively: beta-D-Glucose 6-phosphate + NAD+ <=> D-Glucono-1,5-lactone 6-phosphate + NADH + H+ (R10907, EC 1.1.1.363). Catalysed by glucose-6-phosphate 1-dehydrogenase: G6PD.
2. D-Glucono-1,5-lactone 6-phosphate => 6-Phospho-D-gluconate. D-Glucono-1,5-lactone 6-phosphate + H2O <=> 6-Phospho-D-gluconate (R02035, EC 3.1.1.31). Catalysed by 6-phosphogluconolactonase: PGLS (119949691); hexose-6-phosphate dehydrogenase: H6PD.
3. 6-Phospho-D-gluconate => D-Ribulose 5-phosphate. 6-Phospho-D-gluconate + NADP+ <=> D-Ribulose 5-phosphate + CO2 + NADPH + H+ (R01528, EC 1.1.1.44). Catalysed by 6-phosphogluconate dehydrogenase: PGD (119928355). Alternatively: 6-Phospho-D-gluconate + NAD+ <=> D-Ribulose 5-phosphate + CO2 + NADH + H+ (R10221, EC 1.1.1.343). Catalysed by 6-phosphogluconate dehydrogenase: PGD.
4. D-Ribulose 5-phosphate <=> D-Xylulose 5-phosphate (R01529, EC 5.1.3.1). Catalysed by ribulose-phosphate 3-epimerase: RPE (119945381).
5. From the product of step 3: D-Ribulose 5-phosphate <=> D-Ribose 5-phosphate. D-Ribose 5-phosphate <=> D-Ribulose 5-phosphate (R01056, EC 5.3.1.6). Catalysed by ribose 5-phosphate isomerase A: RPIA (119933359).
6. D-Ribose 5-phosphate + D-Xylulose 5-phosphate <=> Sedoheptulose 7-phosphate + D-Glyceraldehyde 3-phosphate. Sedoheptulose 7-phosphate + D-Glyceraldehyde 3-phosphate <=> D-Ribose 5-phosphate + D-Xylulose 5-phosphate (R01641, EC 2.2.1.1). Catalysed by transketolase: TKTL1 (119929760), TKT (119950450).
7. Sedoheptulose 7-phosphate + D-Glyceraldehyde 3-phosphate <=> D-Erythrose 4-phosphate + D-Fructose 6-phosphate (R08575, EC 2.2.1.2). Catalysed by transaldolase: TALDO1 (119943382).
8. D-Erythrose 4-phosphate + D-Xylulose 5-phosphate <=> D-Fructose 6-phosphate + D-Glyceraldehyde 3-phosphate. D-Fructose 6-phosphate + D-Glyceraldehyde 3-phosphate <=> D-Erythrose 4-phosphate + D-Xylulose 5-phosphate (R01067, EC 2.2.1.1). Catalysed by transketolase: TKTL1, TKT.
9. D-Fructose 6-phosphate <=> alpha-D-Glucose 6-phosphate. alpha-D-Glucose 6-phosphate <=> D-Fructose 6-phosphate (R13199, EC 5.3.1.9). Catalysed by glucose-6-phosphate isomerase: GPI (119934272).
10. alpha-D-Glucose 6-phosphate <=> beta-D-Glucose 6-phosphate (R02739, EC 5.3.1.9). Catalysed by glucose-6-phosphate isomerase: GPI.

[Further reactions]
- D-Fructose 6-phosphate => D-Fructose 1,6-bisphosphate. ATP + D-Fructose 6-phosphate <=> ADP + D-Fructose 1,6-bisphosphate (R00756, EC 2.7.1.11). Catalysed by 6-phosphofructokinase 1: PFKL (119930536), PFKM (119933213), PFKP (119936403).
- D-Fructose 1,6-bisphosphate <=> D-Glyceraldehyde 3-phosphate. D-Fructose 1,6-bisphosphate <=> Glycerone phosphate + D-Glyceraldehyde 3-phosphate (R01068, EC 4.1.2.13). Catalysed by fructose-bisphosphate aldolase, class I: ALDOC (119939248), ALDOA (119942601), ALDOB (119948006).
- D-Ribose 5-phosphate <=> 5-Phospho-alpha-D-ribose 1-diphosphate. ATP + D-Ribose 5-phosphate <=> AMP + 5-Phospho-alpha-D-ribose 1-diphosphate (R01049, EC 2.7.6.1). Catalysed by ribose-phosphate pyrophosphokinase: PRPS1 (119929741), PRPS2 (119937697).
- alpha-D-Glucose 6-phosphate <=> beta-D-Fructose 6-phosphate (R02740, EC 5.3.1.9). Catalysed by glucose-6-phosphate isomerase: GPI.
- D-Gluconic acid => 6-Phospho-D-gluconate. ATP + D-Gluconic acid <=> ADP + 6-Phospho-D-gluconate (R01737, EC 2.7.1.12). Catalysed by gluconokinase: IDNK (119948076).
- D-Glycerate => 2-Phospho-D-glycerate. D-Glycerate + ATP <=> 2-Phospho-D-glycerate + ADP (R08572, EC 2.7.1.165). Catalysed by glycerate 2-kinase: GLYCTK (119949410).
- D-Glucono-1,5-lactone => D-Gluconic acid. D-Glucono-1,5-lactone + H2O <=> D-Gluconic acid (R01519, EC 3.1.1.17). Catalysed by gluconolactonase: RGN (119937640).
- D-Ribose <=> D-Ribose 5-phosphate. ATP + D-Ribose <=> ADP + D-Ribose 5-phosphate (R01051, EC 2.7.1.15). Catalysed by ribokinase: RBKS (119932368).
- alpha-D-Ribose 1-phosphate <=> D-Ribose 5-phosphate (R01057, EC 5.4.2.2, 5.4.2.7). Catalysed by phosphoglucomutase: PGM1 (119933471); phosphoglucomutase / phosphopentomutase: PGM2 (119933405).
- Sedoheptulose => Sedoheptulose 7-phosphate. ATP + Sedoheptulose <=> ADP + Sedoheptulose 7-phosphate (R01844, EC 2.7.1.14). Catalysed by sedoheptulokinase: SHPK (119939213).
- 2-Deoxy-D-ribose 1-phosphate <=> 2-Deoxy-D-ribose 5-phosphate (R02749, EC 5.4.2.7). Catalysed by phosphoglucomutase / phosphopentomutase: PGM2.
- 2-Deoxy-D-ribose 5-phosphate <=> D-Glyceraldehyde 3-phosphate. 2-Deoxy-D-ribose 5-phosphate <=> D-Glyceraldehyde 3-phosphate + Acetaldehyde (R01066, EC 4.1.2.4). Catalysed by deoxyribose-phosphate aldolase: DERA (119949005).
- Deoxyribose <=> 2-Deoxy-D-ribose 5-phosphate. 2-Deoxy-D-ribose 5-phosphate + ADP <=> Deoxyribose + ATP (R02750, EC 2.7.1.15). Catalysed by ribokinase: RBKS.

[Modules complete in this genome]
- Pentose phosphate pathway (Pentose phosphate cycle) (M00004)
- PRPP biosynthesis, ribose-5P => PRPP (M00005)
- Pentose phosphate pathway, oxidative phase, glucose-6P => ribulose-5P (M00006)
- Pentose phosphate pathway, non-oxidative phase, fructose-6P => ribose-5P (M00007)
